Phytohormone action > abscisic acid > transport > abscisic acid transporter (AIT)
Lactuca sativa, MapMan bin assignment (PLAZA 5.0)

Identifier: 11.1.4.1
Parent bin: Phytohormone action > abscisic acid > transport

Genes assigned to this bin (3):
- Lsat_1_v5_gn_3_51501
- Lsat_1_v5_gn_4_107341
- Lsat_1_v5_gn_8_54020
